A KEGG organism pathway
Organism: Hathewaya histolytica (Prokaryotes > Bacteria > Clostridia > Hathewaya)
Projected from a reference pathway through KEGG orthologs, so not all of it need apply to this organism.
Only part of this genome's gene assignments is listed here.

## Reaction sequence 1
1) L-Aspartate => Iminoaspartate. L-Aspartate + Oxygen <=> Iminoaspartate + Hydrogen peroxide (R00481, EC 1.4.3.16). Catalysed by L-aspartate oxidase: nadB (NCTC503_02075).
2) Iminoaspartate => Quinolinate. Quinolinate + 2 H2O + Orthophosphate <=> Iminoaspartate + Glycerone phosphate (R04292, EC 2.5.1.72). Catalysed by quinolinate synthase: nadA (NCTC503_02076).
3) Quinolinate => Nicotinate D-ribonucleotide. Nicotinate D-ribonucleotide + Diphosphate + CO2 <=> Quinolinate + 5-Phospho-alpha-D-ribose 1-diphosphate (R03348, EC 2.4.2.19). Catalysed by nicotinate-nucleotide pyrophosphorylase (carboxylating): nadC (NCTC503_02074).
4) Nicotinate D-ribonucleotide <=> Deamino-NAD+. ATP + Nicotinate D-ribonucleotide <=> Diphosphate + Deamino-NAD+ (R03005, EC 2.7.7.18). Catalysed by nicotinate-nucleotide adenylyltransferase: nadD (NCTC503_01674).
5) Deamino-NAD+ => NAD+. ATP + Deamino-NAD+ + Ammonia <=> AMP + Diphosphate + NAD+ (R00189, EC 6.3.1.5). Catalysed by NAD+ synthase: nadE_1 (NCTC503_00243). Alternatively: ATP + Deamino-NAD+ + L-Glutamine + H2O <=> AMP + Diphosphate + NAD+ + L-Glutamate (R00257, EC 6.3.5.1). Catalysed by NAD+ synthase (glutamine-hydrolysing): nadE_2 (NCTC503_02097).

## Further reactions
  Nicotinate D-ribonucleotide <=> Nicotinate. Nicotinate D-ribonucleotide + Diphosphate + ADP + Orthophosphate <=> Nicotinate + 5-Phospho-alpha-D-ribose 1-diphosphate + ATP + H2O + H+ (R01724, EC 6.3.4.21). Catalysed by nicotinate phosphoribosyltransferase: pncB2 (NCTC503_00981).
  Nicotinate D-ribonucleotide => Nicotinate D-ribonucleoside. Nicotinate D-ribonucleotide + H2O <=> Nicotinate D-ribonucleoside + Orthophosphate (R03346, EC 3.1.3.5). Catalysed by 5'-nucleotidase / UDP-sugar diphosphatase: yfkN_1 (NCTC503_00764).
  Nicotinate D-ribonucleoside <=> Nicotinate. Nicotinate D-ribonucleoside + Orthophosphate <=> Nicotinate + alpha-D-Ribose 1-phosphate + H+ (R02295, EC 2.4.2.1). Catalysed by purine-nucleoside phosphorylase: deoD (NCTC503_00554).
  Nicotinamide D-ribonucleotide <=> NAD+. ATP + Nicotinamide D-ribonucleotide <=> Diphosphate + NAD+ (R00137, EC 2.7.7.18). Catalysed by nicotinate-nucleotide adenylyltransferase: nadD.
  NAD+ => NADP+. ATP + NAD+ <=> ADP + NADP+ (R00104, EC 2.7.1.23). Catalysed by NAD+ kinase: ppnK (NCTC503_01204).
  NAD+ => Nicotinamide. NAD+ + Histone N6-acetyl-L-lysine + H2O <=> Nicotinamide + Histone-L-lysine + O-Acetyl-ADP-ribose + H+ (R10633, EC 2.3.1.286). Catalysed by NAD-dependent protein deacetylase/lipoamidase: npdA (NCTC503_00183).
  NAD+ => Nicotinamide. NAD+ + Protein N6-acetyl-L-lysine + H2O <=> Nicotinamide + Protein lysine + O-Acetyl-ADP-ribose + H+ (R10634, EC 2.3.1.286). Catalysed by NAD-dependent protein deacetylase/lipoamidase: npdA.
  Nicotinamide D-ribonucleotide => Nicotinamide-beta-riboside. Nicotinamide D-ribonucleotide + H2O <=> Nicotinamide-beta-riboside + Orthophosphate (R02323, EC 3.1.3.5). Catalysed by 5'-nucleotidase / UDP-sugar diphosphatase: yfkN_1.
  Nicotinamide-beta-riboside <=> Nicotinamide. Nicotinamide-beta-riboside + Orthophosphate <=> Nicotinamide + alpha-D-Ribose 1-phosphate (R02294, EC 2.4.2.1). Catalysed by purine-nucleoside phosphorylase: deoD.

Name of this pathway: Nicotinate and nicotinamide metabolism - Hathewaya histolytica
KEGG pathway hhw00760
Class: Metabolism > Metabolism of cofactors and vitamins

## Modules complete in this genome
  NAD biosynthesis, aspartate => quinolinate => NAD (M00115)
